Primary bile acid biosynthesis - Pantherophis guttatus (corn snake)
KEGG pathway pgut00120
Organism: Pantherophis guttatus (corn snake) (Eukaryotes > Animals > Reptiles > Squamata)
The steps and any description are KEGG's general ones. This genome's genes are matched to them by orthology.
Class: Metabolism > Lipid metabolism

Bile acids are steroid carboxylic acids derived from cholesterol in vertebrates. The primary bile acids, cholic acid and chenodeoxycholic acid, are synthesized in the liver and conjugated with taurine or glycine before secretion via bile into the intestine. The conversion from cholesterol to cholic and chenodeoxycholic acids involves four steps: 1) the initiation of synthesis by 7alpha-hydroxylation of sterol precursors, 2) further modifications to the ring structures, 3) side-chain oxidation and shortening (cleavage) by three carbons, and 4) conjugation of the bile acid with taurine or glycine.

beta-Oxidation, peroxisome, tri/dihydroxycholestanoyl-CoA => choloyl/chenodeoxycholoyl-CoA (module M00862, complete in this genome):
1. (25S)-3alpha,7alpha,12alpha-Trihydroxy-5beta-cholestan-26-oyl-CoA => (24E)-3alpha,7alpha,12alpha-Trihydroxy-5beta-cholest-24-enoyl-CoA. (25S)-3alpha,7alpha,12alpha-Trihydroxy-5beta-cholestan-26-oyl-CoA + Acceptor <=> (24E)-3alpha,7alpha,12alpha-Trihydroxy-5beta-cholest-24-enoyl-CoA + Reduced acceptor (R08735, EC 1.17.99.3). Catalysed by 3alpha,7alpha,12alpha-trihydroxy-5beta-cholestanoyl-CoA 24-hydroxylase: ACOX2 (117660659).
2. (24E)-3alpha,7alpha,12alpha-Trihydroxy-5beta-cholest-24-enoyl-CoA => (24R,25R)-3alpha,7alpha,12alpha,24-Tetrahydroxy-5beta-cholestanoyl-CoA. (24R,25R)-3alpha,7alpha,12alpha,24-Tetrahydroxy-5beta-cholestanoyl-CoA <=> (24E)-3alpha,7alpha,12alpha-Trihydroxy-5beta-cholest-24-enoyl-CoA + H2O (R04813, EC 4.2.1.107). Catalysed by (3R)-3-hydroxyacyl-CoA dehydrogenase / 3a,7a,12a-trihydroxy-5b-cholest-24-enoyl-CoA hydratase / enoyl-CoA hydratase 2: HSD17B4 (117674677).
3. (24R,25R)-3alpha,7alpha,12alpha,24-Tetrahydroxy-5beta-cholestanoyl-CoA => 3alpha,7alpha,12alpha-Trihydroxy-5beta-24-oxocholestanoyl-CoA. (24R,25R)-3alpha,7alpha,12alpha,24-Tetrahydroxy-5beta-cholestanoyl-CoA + NAD+ <=> 3alpha,7alpha,12alpha-Trihydroxy-5beta-24-oxocholestanoyl-CoA + NADH + H+ (R04812, EC 1.1.1.-). Catalysed by (3R)-3-hydroxyacyl-CoA dehydrogenase / 3a,7a,12a-trihydroxy-5b-cholest-24-enoyl-CoA hydratase / enoyl-CoA hydratase 2: HSD17B4.
4. 3alpha,7alpha,12alpha-Trihydroxy-5beta-24-oxocholestanoyl-CoA => Choloyl-CoA. Propanoyl-CoA + Choloyl-CoA <=> CoA + 3alpha,7alpha,12alpha-Trihydroxy-5beta-24-oxocholestanoyl-CoA (R03719, EC 2.3.1.176). Catalysed by sterol carrier protein 2: SCP2 (117664238).
5. New starting compound: (25S)-3alpha,7alpha-Dihydroxy-5beta-cholestanoyl-CoA => (24E)-3alpha,7alpha-Dihydroxy-5beta-cholest-24-enoyl-CoA. (25S)-3alpha,7alpha-Dihydroxy-5beta-cholestanoyl-CoA + Acceptor <=> (24E)-3alpha,7alpha-Dihydroxy-5beta-cholest-24-enoyl-CoA + Reduced acceptor (R08740, EC 1.17.99.3). Catalysed by 3alpha,7alpha,12alpha-trihydroxy-5beta-cholestanoyl-CoA 24-hydroxylase: ACOX2.
6. (24E)-3alpha,7alpha-Dihydroxy-5beta-cholest-24-enoyl-CoA => (24R,25R)-3alpha,7alpha,24-Trihydroxy-5beta-cholestanoyl-CoA. (24E)-3alpha,7alpha-Dihydroxy-5beta-cholest-24-enoyl-CoA + H2O <=> (24R,25R)-3alpha,7alpha,24-Trihydroxy-5beta-cholestanoyl-CoA (R04809, EC 4.2.1.107). Catalysed by (3R)-3-hydroxyacyl-CoA dehydrogenase / 3a,7a,12a-trihydroxy-5b-cholest-24-enoyl-CoA hydratase / enoyl-CoA hydratase 2: HSD17B4.
7. (24R,25R)-3alpha,7alpha,24-Trihydroxy-5beta-cholestanoyl-CoA => 3alpha,7alpha-Dihydroxy-5beta-24-oxocholestanoyl-CoA. (24R,25R)-3alpha,7alpha,24-Trihydroxy-5beta-cholestanoyl-CoA + NAD+ <=> 3alpha,7alpha-Dihydroxy-5beta-24-oxocholestanoyl-CoA + NADH + H+ (R04810, EC 1.1.1.-). Catalysed by (3R)-3-hydroxyacyl-CoA dehydrogenase / 3a,7a,12a-trihydroxy-5b-cholest-24-enoyl-CoA hydratase / enoyl-CoA hydratase 2: HSD17B4.
8. 3alpha,7alpha-Dihydroxy-5beta-24-oxocholestanoyl-CoA => Chenodeoxycholoyl-CoA. Propanoyl-CoA + Chenodeoxycholoyl-CoA <=> CoA + 3alpha,7alpha-Dihydroxy-5beta-24-oxocholestanoyl-CoA (R04811, EC 2.3.1.176). Catalysed by sterol carrier protein 2: SCP2.

Bile acid biosynthesis, cholesterol => cholate/chenodeoxycholate (module M00104, partly present):
1. Cholesterol => 7alpha-Hydroxycholesterol. Cholesterol + Oxygen + [Reduced NADPH---hemoprotein reductase] <=> 7alpha-Hydroxycholesterol + [Oxidized NADPH---hemoprotein reductase] + H2O (R01463, EC 1.14.14.23). Catalysed by cholesterol 7alpha-monooxygenase: CYP7A1 (117672821).
2. 7alpha-Hydroxycholesterol => 7alpha-Hydroxycholest-4-en-3-one. 7alpha-Hydroxycholesterol + NAD+ <=> 7alpha-Hydroxycholest-4-en-3-one + NADH + H+ (R04263, EC 1.1.1.181). Catalysed by cholest-5-ene-3beta,7alpha-diol 3beta-dehydrogenase: HSD3B7 (117666834).
3. 7alpha-Hydroxycholest-4-en-3-one => 4-Cholesten-7alpha,12alpha-diol-3-one. 7alpha-Hydroxycholest-4-en-3-one + [Reduced NADPH---hemoprotein reductase] + Oxygen <=> 4-Cholesten-7alpha,12alpha-diol-3-one + [Oxidized NADPH---hemoprotein reductase] + H2O (R04826, EC 1.14.14.139). Catalysed by sterol 12-alpha-hydroxylase: CYP8B1 (117680087), 117680089.
4. 4-Cholesten-7alpha,12alpha-diol-3-one => 7alpha,12alpha-Dihydroxy-5beta-cholestan-3-one. 7alpha,12alpha-Dihydroxy-5beta-cholestan-3-one + NADP+ <=> 4-Cholesten-7alpha,12alpha-diol-3-one + NADPH + H+ (R04823, EC 1.3.1.3). Catalysed by 3-oxo-5-beta-steroid 4-dehydrogenase: AKR1D1 (117655403).
5. 7alpha,12alpha-Dihydroxy-5beta-cholestan-3-one => 3alpha,7alpha,12alpha-Trihydroxy-5beta-cholestane. Reaction R04824 or R04825. No gene is listed for this step.
6. 3alpha,7alpha,12alpha-Trihydroxy-5beta-cholestane => 3alpha,7alpha,12alpha,26-Tetrahydroxy-5beta-cholestane. 3alpha,7alpha,12alpha-Trihydroxy-5beta-cholestane + Oxygen + 2 H+ + 2 Reduced adrenal ferredoxin <=> 3alpha,7alpha,12alpha,26-Tetrahydroxy-5beta-cholestane + H2O + 2 Oxidized adrenal ferredoxin (R04807, EC 1.14.15.15). Catalysed by cholestanetriol 26-monooxygenase: CYP27A1 (117675268).
7. 3alpha,7alpha,12alpha,26-Tetrahydroxy-5beta-cholestane <=> 3alpha,7alpha,12alpha-Trihydroxy-5beta-cholestan-26-al (R08759, EC 1.14.15.15). Catalysed by cholestanetriol 26-monooxygenase: CYP27A1.
8. 3alpha,7alpha,12alpha-Trihydroxy-5beta-cholestan-26-al => 3alpha,7alpha,12alpha-Trihydroxy-5beta-cholestanoate. 3alpha,7alpha,12alpha-Trihydroxy-5beta-cholestan-26-al + Oxygen + 2 H+ + 2 Reduced adrenal ferredoxin <=> 3alpha,7alpha,12alpha-Trihydroxy-5beta-cholestanoate + H2O + 2 Oxidized adrenal ferredoxin (R08761, EC 1.14.15.15). Catalysed by cholestanetriol 26-monooxygenase: CYP27A1.
9. 3alpha,7alpha,12alpha-Trihydroxy-5beta-cholestanoate => (25R)-3alpha,7alpha,12alpha-Trihydroxy-5beta-cholestan-26-oyl-CoA. Reaction R08733. No gene is listed for this step.
10. (25R)-3alpha,7alpha,12alpha-Trihydroxy-5beta-cholestan-26-oyl-CoA <=> (25S)-3alpha,7alpha,12alpha-Trihydroxy-5beta-cholestan-26-oyl-CoA (R08734, EC 5.1.99.4). Catalysed by alpha-methylacyl-CoA racemase: AMACR (117680004).
11. (25S)-3alpha,7alpha,12alpha-Trihydroxy-5beta-cholestan-26-oyl-CoA => (24E)-3alpha,7alpha,12alpha-Trihydroxy-5beta-cholest-24-enoyl-CoA. Reaction R08735 (ACOX2), as in step 1 of module M00862.
12. (24E)-3alpha,7alpha,12alpha-Trihydroxy-5beta-cholest-24-enoyl-CoA => (24R,25R)-3alpha,7alpha,12alpha,24-Tetrahydroxy-5beta-cholestanoyl-CoA. Reaction R04813 (HSD17B4), as in step 2 of module M00862.
13. (24R,25R)-3alpha,7alpha,12alpha,24-Tetrahydroxy-5beta-cholestanoyl-CoA => 3alpha,7alpha,12alpha-Trihydroxy-5beta-24-oxocholestanoyl-CoA. Reaction R04812 (HSD17B4), as in step 3 of module M00862.
14. 3alpha,7alpha,12alpha-Trihydroxy-5beta-24-oxocholestanoyl-CoA => Choloyl-CoA. Reaction R03719 (SCP2), as in step 4 of module M00862.
15. Choloyl-CoA => Cholic acid. Choloyl-CoA + H2O <=> Cholic acid + CoA (R07296, EC 3.1.2.27). Catalysed by bile acid-CoA:amino acid N-acyltransferase: BAAT (117667061); acyl-CoA thioesterase 8: ACOT8 (117669613).
16. From the product of step 2: 7alpha-Hydroxycholest-4-en-3-one => 7alpha-Hydroxy-5beta-cholestan-3-one. 7alpha-Hydroxy-5beta-cholestan-3-one + NADP+ <=> 7alpha-Hydroxycholest-4-en-3-one + NADPH + H+ (R04817, EC 1.3.1.3). Catalysed by 3-oxo-5-beta-steroid 4-dehydrogenase: AKR1D1.
17. 7alpha-Hydroxy-5beta-cholestan-3-one => 3alpha,7alpha-Dihydroxy-5beta-cholestane. Reaction R04818 or R04819. No gene is listed for this step.
18. 3alpha,7alpha-Dihydroxy-5beta-cholestane => 3alpha,7alpha,26-Trihydroxy-5beta-cholestane. 3alpha,7alpha-Dihydroxy-5beta-cholestane + Oxygen + 2 H+ + 2 Reduced adrenal ferredoxin <=> 3alpha,7alpha,26-Trihydroxy-5beta-cholestane + H2O + 2 Oxidized adrenal ferredoxin (R04806, EC 1.14.15.15). Catalysed by cholestanetriol 26-monooxygenase: CYP27A1.
19. 3alpha,7alpha,26-Trihydroxy-5beta-cholestane <=> 3alpha,7alpha-Dihydroxy-5beta-cholestan-26-al (R08758, EC 1.14.15.15). Catalysed by cholestanetriol 26-monooxygenase: CYP27A1.
20. 3alpha,7alpha-Dihydroxy-5beta-cholestan-26-al => 3alpha,7alpha-Dihydroxy-5beta-cholestanate. 3alpha,7alpha-Dihydroxy-5beta-cholestan-26-al + Oxygen + 2 H+ + 2 Reduced adrenal ferredoxin <=> 3alpha,7alpha-Dihydroxy-5beta-cholestanate + H2O + 2 Oxidized adrenal ferredoxin (R08760, EC 1.14.15.15). Catalysed by cholestanetriol 26-monooxygenase: CYP27A1.
21. 3alpha,7alpha-Dihydroxy-5beta-cholestanate => (25R)-3alpha,7alpha-Dihydroxy-5beta-cholestanoyl-CoA. Reaction R08738. No gene is listed for this step.
22. (25R)-3alpha,7alpha-Dihydroxy-5beta-cholestanoyl-CoA <=> (25S)-3alpha,7alpha-Dihydroxy-5beta-cholestanoyl-CoA (R08739, EC 5.1.99.4). Catalysed by alpha-methylacyl-CoA racemase: AMACR.
23. (25S)-3alpha,7alpha-Dihydroxy-5beta-cholestanoyl-CoA => (24E)-3alpha,7alpha-Dihydroxy-5beta-cholest-24-enoyl-CoA. Reaction R08740 (ACOX2), as in step 5 of module M00862.
24. (24E)-3alpha,7alpha-Dihydroxy-5beta-cholest-24-enoyl-CoA => (24R,25R)-3alpha,7alpha,24-Trihydroxy-5beta-cholestanoyl-CoA. Reaction R04809 (HSD17B4), as in step 6 of module M00862.
25. (24R,25R)-3alpha,7alpha,24-Trihydroxy-5beta-cholestanoyl-CoA => 3alpha,7alpha-Dihydroxy-5beta-24-oxocholestanoyl-CoA. Reaction R04810 (HSD17B4), as in step 7 of module M00862.
26. 3alpha,7alpha-Dihydroxy-5beta-24-oxocholestanoyl-CoA => Chenodeoxycholoyl-CoA. Reaction R04811 (SCP2), as in step 8 of module M00862.
27. Chenodeoxycholoyl-CoA => Chenodeoxycholate. Chenodeoxycholate + CoA <=> Chenodeoxycholoyl-CoA + H2O (R03974, EC 3.1.2.27). Catalysed by bile acid-CoA:amino acid N-acyltransferase: BAAT; acyl-CoA thioesterase 8: ACOT8.

Conjugated bile acid biosynthesis, cholate => taurocholate/glycocholate (module M00106, partly present):
1. Cholic acid => Choloyl-CoA. Reaction R02794. No gene is listed for this step.
2. Choloyl-CoA => Taurocholate. Choloyl-CoA + Taurine <=> CoA + Taurocholate (R03720, EC 2.3.1.65). Catalysed by bile acid-CoA:amino acid N-acyltransferase: BAAT.
3. From the product of step 1: Choloyl-CoA => Glycocholate. Choloyl-CoA + Glycine <=> CoA + Glycocholate (R03718, EC 2.3.1.65). Catalysed by bile acid-CoA:amino acid N-acyltransferase: BAAT.

Further reactions:
Cholesterol => Cerebrosterol. Cholesterol + [Reduced NADPH---hemoprotein reductase] + Oxygen <=> Cerebrosterol + [Oxidized NADPH---hemoprotein reductase] + H2O (R07207, EC 1.14.14.25). Catalysed by cholesterol 24-hydroxylase: CYP46A1 (117665976).
(24S)-Cholest-5-ene-3beta,7alpha,24-triol => 7alpha,24-Dihydroxy-4-cholesten-3-one. (24S)-Cholest-5-ene-3beta,7alpha,24-triol + NAD+ <=> 7alpha,24-Dihydroxy-4-cholesten-3-one + NADH + H+ (R08721, EC 1.1.1.181). Catalysed by cholest-5-ene-3beta,7alpha-diol 3beta-dehydrogenase: HSD3B7.
Cholesterol => 25-Hydroxycholesterol. Cholesterol + Reduced acceptor + Oxygen <=> 25-Hydroxycholesterol + Acceptor + H2O (R07218, EC 1.14.99.38). Catalysed by cholesterol 25-hydroxylase: CH25H (117673144), 117673145.
25-Hydroxycholesterol => Cholest-5-ene-3beta,7alpha,25-triol. 25-Hydroxycholesterol + [Reduced NADPH---hemoprotein reductase] + Oxygen <=> Cholest-5-ene-3beta,7alpha,25-triol + [Oxidized NADPH---hemoprotein reductase] + H2O (R07209, EC 1.14.14.29). Catalysed by 25/26-hydroxycholesterol 7alpha-hydroxylase: CYP7B1 (117672844).
Cholest-5-ene-3beta,7alpha,25-triol => 7alpha,25-Dihydroxy-4-cholesten-3-one. Cholest-5-ene-3beta,7alpha,25-triol + NAD+ <=> 7alpha,25-Dihydroxy-4-cholesten-3-one + NADH + H+ (R08723, EC 1.1.1.181). Catalysed by cholest-5-ene-3beta,7alpha-diol 3beta-dehydrogenase: HSD3B7.
Cholesterol => Cholest-5-ene-3beta,26-diol. Cholesterol + Oxygen + 2 H+ + 2 Reduced adrenal ferredoxin <=> Cholest-5-ene-3beta,26-diol + H2O + 2 Oxidized adrenal ferredoxin (R08505, EC 1.14.15.15). Catalysed by cholestanetriol 26-monooxygenase: CYP27A1.
Cholest-5-ene-3beta,26-diol => 7alpha,27-Dihydroxycholesterol. Cholest-5-ene-3beta,26-diol + [Reduced NADPH---hemoprotein reductase] + Oxygen <=> 7alpha,27-Dihydroxycholesterol + [Oxidized NADPH---hemoprotein reductase] + H2O (R07372, EC 1.14.14.23, 1.14.14.29). Catalysed by cholesterol 7alpha-monooxygenase: CYP7A1; 25/26-hydroxycholesterol 7alpha-hydroxylase: CYP7B1.
7alpha,27-Dihydroxycholesterol => 7alpha,26-Dihydroxy-4-cholesten-3-one. 7alpha,27-Dihydroxycholesterol + NAD+ <=> 7alpha,26-Dihydroxy-4-cholesten-3-one + NADH + H+ (R08724, EC 1.1.1.181). Catalysed by cholest-5-ene-3beta,7alpha-diol 3beta-dehydrogenase: HSD3B7.
3beta-Hydroxy-5-cholestenoate => 3beta,7alpha-Dihydroxy-5-cholestenoate. 3beta-Hydroxy-5-cholestenoate + Oxygen + NADPH + H+ <=> 3beta,7alpha-Dihydroxy-5-cholestenoate + NADP+ + H2O (R08727, EC 1.14.14.29). Catalysed by 25/26-hydroxycholesterol 7alpha-hydroxylase: CYP7B1.
3beta,7alpha-Dihydroxy-5-cholestenoate => 7alpha-Hydroxy-3-oxo-4-cholestenoate. 3beta,7alpha-Dihydroxy-5-cholestenoate + NAD+ <=> 7alpha-Hydroxy-3-oxo-4-cholestenoate + NADH + H+ (R08728, EC 1.1.1.181). Catalysed by cholest-5-ene-3beta,7alpha-diol 3beta-dehydrogenase: HSD3B7.
3alpha,7alpha-Dihydroxy-5beta-cholestane => 3alpha,7alpha,12alpha-Trihydroxy-5beta-cholestane. 3alpha,7alpha-Dihydroxy-5beta-cholestane + [Reduced NADPH---hemoprotein reductase] + Oxygen <=> 3alpha,7alpha,12alpha-Trihydroxy-5beta-cholestane + [Oxidized NADPH---hemoprotein reductase] + H2O (R07204, EC 1.14.14.139). Catalysed by sterol 12-alpha-hydroxylase: CYP8B1, 117680089.
Glycine + Chenodeoxycholoyl-CoA => Glycochenodeoxycholate. Chenodeoxycholoyl-CoA + Glycine <=> Glycochenodeoxycholate + CoA (R08744, EC 2.3.1.65). Catalysed by bile acid-CoA:amino acid N-acyltransferase: BAAT.
Taurine + Chenodeoxycholoyl-CoA => Taurochenodeoxycholate. Chenodeoxycholoyl-CoA + Taurine <=> Taurochenodeoxycholate + CoA (R08745, EC 2.3.1.65). Catalysed by bile acid-CoA:amino acid N-acyltransferase: BAAT.

Modules complete in this genome:
beta-Oxidation, peroxisome, tri/dihydroxycholestanoyl-CoA => choloyl/chenodeoxycholoyl-CoA (M00862)
